EMBL GEMs Desulfonatronum lacustre DSM 10312: Anaplerotic Reactions
Organism: Desulfonatronum lacustre DSM 10312
5 reactions and 4 genes.
The model file names no subsystems; reactions are grouped by the subsystem or pathway that their identifiers have in BiGG, VMH, KEGG or MetaCyc, so a group may be only a fragment of its pathway.

1. Malate synthase (MALS), EC 2.3.3.9
   Acetyl-CoA + Glyoxylate + H2O → CoA + H+ + L-Malate  (cytosol)
   Genes: WP_035261578.1

2. Malic enzyme (NAD) (ME1), EC 1.1.1.39
   L-Malate + NAD+ → CO2 + NADH + Pyruvate  (cytosol)
   Genes: WP_028572593.1

3. Malic enzyme (NADP) (ME2), EC 1.1.1.40
   L-Malate + NADP+ → CO2 + NADPH + Pyruvate  (cytosol)
   Genes: WP_028572593.1

4. Inorganic diphosphatase (PPA), EC 3.6.1.1
   H2O + Diphosphate → H+ + 2 Phosphate  (cytosol)
   Genes: WP_028571328.1 or WP_028572244.1

5. Inorganic triphosphatase (PPA2), EC 3.6.1.25
   H2O + Inorganic triphosphate → H+ + Phosphate + Diphosphate  (cytosol)
   Genes: WP_028571328.1